Tetrahydrofolate biosynthesis in Methanosarcina barkeri 3

Class: Cofactor biosynthesis. Proteins placed by automatic annotation (unreviewed entries).

Sub-pathway: 2-amino-4-hydroxy-6-hydroxymethyl-7,8-dihydropteridine diphosphate from 7,8-dihydroneopterin triphosphate
Step 3 of 4: dihydroneopterin aldolase (EC 4.1.2.25). Genes: mptD (MSBR3_2309, A0A0E3SMY5)
  7,8-dihydroneopterin = 6-hydroxymethyl-7,8-dihydropterin + glycolaldehyde [RHEA:10540]
Step 4 of 4: 2-amino-4-hydroxy-6-hydroxymethyldihydropteridine diphosphokinase (EC 2.7.6.3). Genes: mptE (MSBR3_0490, A0A0E3SKK2)
  6-hydroxymethyl-7,8-dihydropterin + ATP = (7,8-dihydropterin-6-yl)methyl diphosphate + AMP + H(+) [RHEA:11412]
